Organism: Vaccinium macrocarpon
Source: MapMan bin assignment (PLAZA 5.0)

Genes assigned to this bin (9):
vmacro01632, vmacro01633, vmacro01635, vmacro02864, vmacro08966, vmacro19813, vmacro19815, vmacro19816, vmacro20393

MapMan bin: Protein modification > phosphorylation > TKL protein kinase superfamily > LRR-VIII protein kinase families > protein kinase (LRR-VIII-1)
Identifier: 18.4.1.8.1
Parent bin: Protein modification > phosphorylation > TKL protein kinase superfamily > LRR-VIII protein kinase families
